A KEGG organism pathway
Organism: Caldicellulosiruptor saccharolyticus (Prokaryotes > Bacteria > other Bacillota > Caldicellulosiruptor)
Genes are placed on KEGG's reference pathway by orthology. The organism may not use every step.

Reactions
  Selenate => Adenylyl selenate. ATP + Selenate <=> Diphosphate + Adenylyl selenate (R04929, EC 2.7.7.4). Catalysed by sulfate adenylyltransferase subunit 1: Csac_1643; sulfate adenylyltransferase subunit 2: Csac_1642.
  Selenohomocysteine => L-Selenomethionine. Selenohomocysteine + 5-Methyltetrahydropteroyltri-L-glutamate <=> L-Selenomethionine + Tetrahydropteroyltri-L-glutamate (R09365, EC 2.1.1.13, 2.1.1.14). Catalysed by 5-methyltetrahydropteroyltriglutamate--homocysteine methyltransferase: Csac_0302; methionine synthase / methylenetetrahydrofolate reductase (NADH): Csac_1165.
  L-Selenomethionine => Selenomethionyl-tRNA(Met). ATP + L-Selenomethionine + tRNA(Met) <=> AMP + Diphosphate + Selenomethionyl-tRNA(Met) (R04773, EC 6.1.1.10). Catalysed by methionyl-tRNA synthetase: Csac_0185.
  Selenite => Hydrogen selenide. Hydrogen selenide + 3 NADP+ + 3 H2O <=> Selenite + 3 NADPH + 5 H+ (R03596, EC 1.8.1.9). Catalysed by thioredoxin reductase (NADPH): Csac_0533.
  Methylselenic acid => Methaneselenol. 2 NADPH + 2 H+ + Methylselenic acid <=> 2 NADP+ + 2 H2O + Methaneselenol (R09372, EC 1.8.1.9). Catalysed by thioredoxin reductase (NADPH): Csac_0533.

Name of this pathway: Selenocompound metabolism - Caldicellulosiruptor saccharolyticus
KEGG pathway csc00450
Class: Metabolism > Metabolism of other amino acids
